EMBL GEMs Mycoplasma feriruminatoris G5847: Fatty Acid Metabolism
Organism: Mycoplasma feriruminatoris G5847
3 reactions.
The model file names no subsystems; reactions are grouped by the subsystem or pathway that their identifiers have in BiGG, VMH, KEGG or MetaCyc, so a group may be only a fragment of its pathway.

1. Stearoyl CoA desaturase  n C180CoA   n C181CoA, EC 1.14.19.1
   H+ + NADPH + O2 + Stearoyl-CoA (n-C18:0CoA) -> 2 H2O + NADP+ + Octadecenoyl-CoA (n-C18:1CoA)  (cytosol)

2. FAO10
   ATP + 9 CoA + 7 FAD + 8 H2O + 8 NAD+ + Octadecenoate (n-C18:1) -> 9 Acetyl-CoA + AMP + 7 FADH2 + 8 H+ + 8 NADH + Diphosphate  (cytosol)

3. FAS200
   3 H+ + Malonyl-CoA + 2 NADPH + Octadecanoate (n-C18:0) -> CO2 + CoA + H2O + 2 NADP+ + Arachidic acid  (cytosol)